Organism: Silvimonas soli 17-6, genome GCF_030035605.1 (Betaproteobacteria); 21 of 27 orthologous groups of one pathway present.

- FimT, Type IV pilus assembly protein FimT or FimU (COG4970): N7220_RS10310 (WP_283151368.1, 203 aa), N7220_RS16335 (WP_283148583.1, 160 aa)
- GspC, Type II secretion system/type IV pili GspC/PulC/PilP protein, contains PDZ domain (COG3031): N7220_RS17085 (WP_283148727.1, 288 aa)
- GspD, Type II/type III secretion systems/type IV pilus secretin GspD/PulD/PilQ/YscC/InvG/EscC/HrcC,GspD/ SctC family (COG1450): N7220_RS05480 (WP_283150457.1, 660 aa), N7220_RS07890 (WP_283150909.1, 549 aa), N7220_RS17090 (WP_283148728.1, 740 aa)
- GspE, Type II secretion system/type IV pilus assembly ATPase GspE/PulE/PilB (COG2804): N7220_RS05455 (WP_283150452.1, 552 aa), N7220_RS06030 (WP_283150556.1, 569 aa), N7220_RS07885 (WP_283150908.1, 560 aa), N7220_RS17095 (WP_283148729.1, 489 aa)
- GspF, Type II secretion system/type IV pilus membrane platform protein GspF/PulF/PilC (COG1459): N7220_RS01285 (WP_283149663.1, 400 aa), N7220_RS05450 (WP_283150451.1, 390 aa), N7220_RS06035 (WP_283150557.1, 412 aa), N7220_RS07880 (WP_283150907.1, 399 aa)
- GspL, Type II secretion system/type IV pilus alignment protein GspL/PulL/PilM (COG4972): N7220_RS08195 (WP_283150967.1, 357 aa)
- GspM, Type II secretion system/type IV pilus alignment protein GspM/PulM/PilN (COG3166): N7220_RS08190 (WP_283150966.1, 202 aa)
- GspN, Type II secretion system protein GspN/PulN (COG6001): N7220_RS19140 (WP_283149133.1, 239 aa)
- GspO, Type II secretion system/type IV prepilin peptidase GspO/PulO/PilD (COG1989): N7220_RS06040 (WP_283150558.1, 291 aa)
- GspO, Type II secretion system/type IV prepilin peptidase GspO/PulO/PilD (COG2165): N7220_RS01270 (WP_308446565.1, 139 aa), N7220_RS01275 (WP_283149661.1, 165 aa), N7220_RS01280 (WP_283149662.1, 150 aa), N7220_RS05445 (WP_283150450.1, 141 aa), N7220_RS05485 (WP_283150458.1, 157 aa), N7220_RS05490 (WP_283150459.1, 129 aa), N7220_RS07855 (WP_283150902.1, 233 aa)
- ComE, Type II secretion system/DNA uptake membrane channel ComE/HofQ (COG4796): N7220_RS08175 (WP_283150963.1, 700 aa)
- PulJ, Type II secretion system protein PulJ/XcpW (COG4795): N7220_RS01265 (WP_283149659.1, 195 aa)
- PilO, Type II secretion system/type IV pilus alignment protein PilO (COG3167): N7220_RS08185 (WP_283150965.1, 210 aa)
- FimV, Type IV pilus assembly protein FimV (COG3170): N7220_RS13945 (WP_283148135.1, 711 aa), N7220_RS19825 (WP_283149263.1, 925 aa)
- PilE, Type IV pilus minor pilin/pseudopilin PilE (COG4968): N7220_RS07850 (WP_283150901.1, 216 aa), N7220_RS09015 (WP_283151119.1, 175 aa), N7220_RS10315 (WP_283151369.1, 164 aa), N7220_RS16340 (WP_283148584.1, 158 aa)
- PilF, Type IV pilus assembly pilotin PilF, contains TPR repeats (COG3063): N7220_RS01410 (WP_283149687.1, 242 aa), N7220_RS05410 (WP_283150443.1, 437 aa), N7220_RS18720 (WP_283149050.1, 466 aa)
- PilJ, PilJ domain of type IV pilus chemoreceptor PilJ (COG6004): N7220_RS11840 (WP_283147725.1, 723 aa)
- PilT, Type IV pilus retraction ATPase PilT/PilU (COG2805): N7220_RS13935 (WP_283148133.1, 347 aa)
- PilV, Type IV pilus minor pilin/pseudopilin PilV (COG4967): N7220_RS10305 (WP_283151367.1, 136 aa)
- PilW, Type IV pilus minor pilin/pseudopilin PilW (COG4966): N7220_RS10300 (WP_283151366.1, 425 aa), N7220_RS16325 (WP_283148581.1, 262 aa)
- PilY1, Type IV pilus tip-associated adhesin PilY1 (COG3419): N7220_RS10290 (WP_283151364.1, 1373 aa)
Not found in this genome: EpsS (COG6003), GspS (COG6002), PilA (COG4969), PilX (COG4726), PilX2 (COG6006), PilY2 (COG6005)

Pathway or system: Type II secretion/Type IV pili.
